Inositol phosphate metabolism - Buteo buteo (common buzzard)
KEGG pathway bbut00562
Organism: Buteo buteo (common buzzard) (Eukaryotes > Animals > Birds > Accipitriformes)
Projected from a reference pathway through KEGG orthologs, so not all of it need apply to this organism.
Only part of this genome's gene assignments is listed here.
Class: Metabolism > Carbohydrate metabolism

Inositol phosphate metabolism, PI=> PIP2 => Ins(1,4,5)P3 => Ins(1,3,4,5)P4 (module M00130, complete in this genome)
1. 1-Phosphatidyl-D-myo-inositol => 1-Phosphatidyl-1D-myo-inositol 4-phosphate. ATP + 1-Phosphatidyl-D-myo-inositol <=> ADP + 1-Phosphatidyl-1D-myo-inositol 4-phosphate (R03361, EC 2.7.1.67). Catalysed by phosphatidylinositol 4-kinase A: PI4KA (142037309); phosphatidylinositol 4-kinase B: PI4KB (142036937).
2. 1-Phosphatidyl-1D-myo-inositol 4-phosphate => 1-Phosphatidyl-D-myo-inositol 4,5-bisphosphate. ATP + 1-Phosphatidyl-1D-myo-inositol 4-phosphate <=> ADP + 1-Phosphatidyl-D-myo-inositol 4,5-bisphosphate (R03469, EC 2.7.1.68). Catalysed by 1-phosphatidylinositol-4-phosphate 5-kinase: PIP5K1B (142027228), PIP5K1C (142035774), 142036206.
3. 1-Phosphatidyl-D-myo-inositol 4,5-bisphosphate => D-myo-Inositol 1,4,5-trisphosphate. 1-Phosphatidyl-D-myo-inositol 4,5-bisphosphate + H2O <=> D-myo-Inositol 1,4,5-trisphosphate + 1,2-Diacyl-sn-glycerol (R03435, EC 3.1.4.11). Catalysed by phosphatidylinositol phospholipase C, gamma-1: 142029347, PLCG1 (142045636); phosphatidylinositol phospholipase C, delta: PLCD4 (142031361), PLCD3 (142034610), PLCD1 (142038768); phosphatidylinositol phospholipase C, beta: PLCB1 (142034356), PLCB4 (142034357), PLCB2 (142040506), PLCB3 (142045706); phosphatidylinositol phospholipase C, gamma-2: PLCG2 (142036604); phosphatidylinositol phospholipase C, epsilon: PLCE1 (142030235); phosphatidylinositol phospholipase C, zeta: PLCZ1 (142041740); phosphatidylinositol phospholipase C, eta: PLCH2 (142030804), PLCH1 (142033292).
4. D-myo-Inositol 1,4,5-trisphosphate => 1D-myo-Inositol 1,3,4,5-tetrakisphosphate. ATP + D-myo-Inositol 1,4,5-trisphosphate <=> ADP + 1D-myo-Inositol 1,3,4,5-tetrakisphosphate (R03433, EC 2.7.1.127). Catalysed by 1D-myo-inositol-triphosphate 3-kinase: ITPKA (142032254), ITPKB (142037867).

Inositol phosphate metabolism, Ins(1,3,4)P3 => phytate (module M00132, complete in this genome)
1. 1D-myo-Inositol 1,3,4-trisphosphate => 1D-myo-Inositol 1,3,4,6-tetrakisphosphate. ATP + 1D-myo-Inositol 1,3,4-trisphosphate <=> ADP + 1D-myo-Inositol 1,3,4,6-tetrakisphosphate (R03429, EC 2.7.1.159). Catalysed by inositol-1,3,4-trisphosphate 5/6-kinase / inositol-tetrakisphosphate 1-kinase: ITPK1 (142031981).
2. 1D-myo-Inositol 1,3,4,6-tetrakisphosphate => 1D-myo-Inositol 1,3,4,5,6-pentakisphosphate. ATP + 1D-myo-Inositol 1,3,4,6-tetrakisphosphate <=> ADP + 1D-myo-Inositol 1,3,4,5,6-pentakisphosphate (R03478, EC 2.7.1.140). Catalysed by inositol-polyphosphate multikinase: IPMK (142030045).
3. 1D-myo-Inositol 1,3,4,5,6-pentakisphosphate => Phytic acid. Phytic acid + ADP <=> 1D-myo-Inositol 1,3,4,5,6-pentakisphosphate + ATP (R05202, EC 2.7.1.158). Catalysed by inositol-pentakisphosphate 2-kinase: IPPK (142042633).

Inositol phosphate metabolism, Ins(1,3,4,5)P4 => Ins(1,3,4)P3 => myo-inositol (module M00131, partly present)
1. 1D-myo-Inositol 1,3,4,5-tetrakisphosphate => 1D-myo-Inositol 1,3,4-trisphosphate. 1D-myo-Inositol 1,3,4,5-tetrakisphosphate + H2O <=> 1D-myo-Inositol 1,3,4-trisphosphate + Orthophosphate (R03430, EC 3.1.3.56). Catalysed by inositol polyphosphate 5-phosphatase INPP5J/K: INPP5K (142033053), INPP5J (142036483).
2. 1D-myo-Inositol 1,3,4-trisphosphate => D-myo-Inositol 3,4-bisphosphate. 1D-myo-Inositol 1,3,4-trisphosphate + H2O <=> D-myo-Inositol 3,4-bisphosphate + Orthophosphate (R03427, EC 3.1.3.57). Catalysed by inositol polyphosphate 1-phosphatase: INPP1 (142041063).
3. D-myo-Inositol 3,4-bisphosphate => 1D-myo-Inositol 3-phosphate. D-myo-Inositol 3,4-bisphosphate + H2O <=> 1D-myo-Inositol 3-phosphate + Orthophosphate (R04372, EC 3.1.3.66). Catalysed by inositol polyphosphate-4-phosphatase: INPP4B (142034455), INPP4A (142044739).
4. 1D-myo-Inositol 3-phosphate => myo-Inositol. 1D-myo-Inositol 3-phosphate + H2O <=> myo-Inositol + Orthophosphate (R01187, EC 3.1.3.25). Catalysed by myo-inositol-1(or 4)-monophosphatase: IMPA2 (142028936), IMPA1 (142029139).

Further reactions
- 1-Phosphatidyl-D-myo-inositol => Inositol 1-phosphate. 1-Phosphatidyl-D-myo-inositol + H2O <=> Inositol 1-phosphate + 1,2-Diacyl-sn-glycerol (R03332, EC 3.1.4.11, 4.6.1.13). Catalysed by phosphatidylinositol phospholipase C, gamma-1: 142029347, PLCG1; 1-phosphatidylinositol phosphodiesterase: 142035820; phosphatidylinositol phospholipase C, delta: PLCD4, PLCD3, PLCD1; phosphatidylinositol phospholipase C, beta: PLCB1, PLCB4, PLCB2, PLCB3; phosphatidylinositol phospholipase C, gamma-2: PLCG2; phosphatidylinositol phospholipase C, epsilon: PLCE1; phosphatidylinositol phospholipase C, zeta: PLCZ1; phosphatidylinositol phospholipase C, eta: PLCH2, PLCH1.
- Inositol 1-phosphate => myo-Inositol. Inositol 1-phosphate + H2O <=> myo-Inositol + Orthophosphate (R01185, EC 3.1.3.25). Catalysed by myo-inositol-1(or 4)-monophosphatase: IMPA2, IMPA1.
- 3-Oxopropanoate => Acetyl-CoA. 3-Oxopropanoate + CoA + NAD+ <=> Acetyl-CoA + CO2 + NADH + H+ (R00705, EC 1.2.1.18, 1.2.1.27). Catalysed by malonate-semialdehyde dehydrogenase (acetylating) / methylmalonate-semialdehyde dehydrogenase: ALDH6A1 (142032083).
- 3-Oxopropanoate => Acetyl-CoA. 3-Oxopropanoate + CoA + NADP+ <=> Acetyl-CoA + CO2 + NADPH + H+ (R00706, EC 1.2.1.18). Catalysed by malonate-semialdehyde dehydrogenase (acetylating) / methylmalonate-semialdehyde dehydrogenase: ALDH6A1.
- Glycerone phosphate => D-Glyceraldehyde 3-phosphate. D-Glyceraldehyde 3-phosphate <=> Glycerone phosphate (R01015, EC 5.3.1.1). Catalysed by triosephosphate isomerase (TIM): TPI1 (142033944).
- 1-Phosphatidyl-D-myo-inositol => 1-Phosphatidyl-1D-myo-inositol 3-phosphate. ATP + 1-Phosphatidyl-D-myo-inositol <=> ADP + 1-Phosphatidyl-1D-myo-inositol 3-phosphate (R03362, EC 2.7.1.137, 2.7.1.154). Catalysed by phosphatidylinositol 3-kinase: PIK3C3 (142027328); phosphatidylinositol-4-phosphate 3-kinase: PIK3C2A (142040295), PIK3C2G (142042000), PIK3C2B (142043851).
- 1-Phosphatidyl-1D-myo-inositol 3-phosphate => 1-Phosphatidyl-D-myo-inositol. 1-Phosphatidyl-1D-myo-inositol 3-phosphate + H2O <=> 1-Phosphatidyl-D-myo-inositol + Orthophosphate (R03363, EC 3.1.3.64, 3.1.3.67). Catalysed by myotubularin: MTM1 (142043178); phosphatidylinositol-3,4,5-trisphosphate 3-phosphatase and dual-specificity protein phosphatase PTEN: PTEN (142030055).
- Phosphatidylinositol-3,4,5-trisphosphate => 1-Phosphatidyl-D-myo-inositol 4,5-bisphosphate. Phosphatidylinositol-3,4,5-trisphosphate + H2O <=> 1-Phosphatidyl-D-myo-inositol 4,5-bisphosphate + Orthophosphate (R04513, EC 3.1.3.67). Catalysed by phosphatidylinositol-3,4,5-trisphosphate 3-phosphatase and dual-specificity protein phosphatase PTEN: PTEN.
- 1-Phosphatidyl-D-myo-inositol 4,5-bisphosphate => 1-Phosphatidyl-1D-myo-inositol 4-phosphate. 1-Phosphatidyl-D-myo-inositol 4,5-bisphosphate + H2O <=> 1-Phosphatidyl-1D-myo-inositol 4-phosphate + Orthophosphate (R04404, EC 3.1.3.36). Catalysed by inositol polyphosphate 5-phosphatase INPP5B/F: INPP5B (142040020), OCRL (142043005); inositol polyphosphate 5-phosphatase INPP5E: INPP5E (142043487); synaptojanin: SYNJ1 (142033664), SYNJ2 (142034493).
- 1-Phosphatidyl-1D-myo-inositol 4-phosphate => 1-Phosphatidyl-1D-myo-inositol 3,4-bisphosphate. ATP + 1-Phosphatidyl-1D-myo-inositol 4-phosphate <=> ADP + 1-Phosphatidyl-1D-myo-inositol 3,4-bisphosphate (R05795, EC 2.7.1.154). Catalysed by phosphatidylinositol-4-phosphate 3-kinase: PIK3C2A, PIK3C2G, PIK3C2B.
- 1-Phosphatidyl-1D-myo-inositol 3,4-bisphosphate => 1-Phosphatidyl-1D-myo-inositol 3-phosphate. 1-Phosphatidyl-1D-myo-inositol 3,4-bisphosphate + H2O <=> 1-Phosphatidyl-1D-myo-inositol 3-phosphate + Orthophosphate (R07299, EC 3.1.3.66). Catalysed by inositol polyphosphate-4-phosphatase: INPP4B, INPP4A.
- 1-Phosphatidyl-1D-myo-inositol 3-phosphate => 1-Phosphatidyl-1D-myo-inositol 3,5-bisphosphate. ATP + 1-Phosphatidyl-1D-myo-inositol 3-phosphate <=> ADP + 1-Phosphatidyl-1D-myo-inositol 3,5-bisphosphate (R05802, EC 2.7.1.150). Catalysed by 1-phosphatidylinositol-3-phosphate 5-kinase: PIKFYVE (142031214).
- 1-Phosphatidyl-1D-myo-inositol 3,5-bisphosphate => 1-Phosphatidyl-1D-myo-inositol 5-phosphate. 1-Phosphatidyl-1D-myo-inositol 3,5-bisphosphate + H2O <=> 1-Phosphatidyl-1D-myo-inositol 5-phosphate + Orthophosphate (R10928, EC 3.1.3.95). Catalysed by myotubularin: MTM1; myotubularin-related protein 1/2: MTMR2 (142041344), MTMR1 (142043177); myotubularin-related protein 3/4: MTMR4 (142032956), MTMR3 (142037445); myotubularin-related protein 14: MTMR14 (142042949).
- 1-Phosphatidyl-1D-myo-inositol 5-phosphate => 1-Phosphatidyl-D-myo-inositol 4,5-bisphosphate. ATP + 1-Phosphatidyl-1D-myo-inositol 5-phosphate <=> ADP + 1-Phosphatidyl-D-myo-inositol 4,5-bisphosphate (R05803, EC 2.7.1.149). Catalysed by 1-phosphatidylinositol-5-phosphate 4-kinase: PIP4K2B (142034728), PIP4K2A (142040196).
- 1-Phosphatidyl-D-myo-inositol 4,5-bisphosphate => Phosphatidylinositol-3,4,5-trisphosphate. ATP + 1-Phosphatidyl-D-myo-inositol 4,5-bisphosphate <=> ADP + Phosphatidylinositol-3,4,5-trisphosphate (R04545, EC 2.7.1.153). Catalysed by phosphatidylinositol-4,5-bisphosphate 3-kinase catalytic subunit alpha/beta/delta: PIK3CD (142030878), PIK3CA (142032606), PIK3CB (142032803); phosphatidylinositol-4,5-bisphosphate 3-kinase catalytic subunit gamma: PIK3CG (142029797).
- Phosphatidylinositol-3,4,5-trisphosphate => 1-Phosphatidyl-1D-myo-inositol 3,4-bisphosphate. Phosphatidylinositol-3,4,5-trisphosphate + H2O <=> 1-Phosphatidyl-1D-myo-inositol 3,4-bisphosphate + Orthophosphate (R09827, EC 3.1.3.36, 3.1.3.86). Catalysed by inositol polyphosphate 5-phosphatase INPP5B/F: INPP5B, OCRL; phosphatidylinositol-3,4,5-trisphosphate 5-phosphatase 1: INPP5D (142032848); phosphatidylinositol-3,4,5-trisphosphate 5-phosphatase 2: INPPL1 (142041463), 142043158; inositol polyphosphate 5-phosphatase INPP5E: INPP5E; synaptojanin: SYNJ1, SYNJ2.
- 1-Phosphatidyl-1D-myo-inositol 3,5-bisphosphate => 1-Phosphatidyl-1D-myo-inositol 3-phosphate. 1-Phosphatidyl-1D-myo-inositol 3,5-bisphosphate + H2O <=> 1-Phosphatidyl-1D-myo-inositol 3-phosphate + Orthophosphate (R12124, EC 3.1.3.-). Catalysed by phosphatidylinositol 3,5-bisphosphate 5-phosphatase: FIG4 (142039834).
- 1-Phosphatidyl-1D-myo-inositol 4-phosphate => 1-Phosphatidyl-D-myo-inositol. 1-Phosphatidyl-1D-myo-inositol 4-phosphate + H2O <=> 1-Phosphatidyl-D-myo-inositol + Orthophosphate (R11680, EC 3.1.3.-). Catalysed by phosphatidylinositol 4-phosphatase: SACM1L (142043781); phosphatidylinositol 4-phosphatase: INPP5F (142030395).
- D-myo-Inositol 1,4,5-trisphosphate => 1D-myo-Inositol 1,4-bisphosphate. D-myo-Inositol 1,4,5-trisphosphate + H2O <=> 1D-myo-Inositol 1,4-bisphosphate + Orthophosphate (R03394, EC 3.1.3.56). Catalysed by inositol polyphosphate 5-phosphatase INPP5J/K: INPP5K, INPP5J.
- 1D-myo-Inositol 1,4-bisphosphate => myo-Inositol 4-phosphate. 1D-myo-Inositol 1,4-bisphosphate + H2O <=> myo-Inositol 4-phosphate + Orthophosphate (R03393, EC 3.1.3.57). Catalysed by inositol polyphosphate 1-phosphatase: INPP1.
- myo-Inositol 4-phosphate => myo-Inositol. myo-Inositol 4-phosphate + H2O <=> myo-Inositol + Orthophosphate (R01186, EC 3.1.3.25). Catalysed by myo-inositol-1(or 4)-monophosphatase: IMPA2, IMPA1.
- D-myo-Inositol 1,4,5-trisphosphate => 1D-myo-Inositol 1,4,5,6-tetrakisphosphate. ATP + D-myo-Inositol 1,4,5-trisphosphate <=> ADP + 1D-myo-Inositol 1,4,5,6-tetrakisphosphate (R05800, EC 2.7.1.151). Catalysed by inositol-polyphosphate multikinase: IPMK.
- 1D-myo-Inositol 1,4,5,6-tetrakisphosphate => 1D-myo-Inositol 1,3,4,5,6-pentakisphosphate. ATP + 1D-myo-Inositol 1,4,5,6-tetrakisphosphate <=> ADP + 1D-myo-Inositol 1,3,4,5,6-pentakisphosphate (R05801, EC 2.7.1.151). Catalysed by inositol-polyphosphate multikinase: IPMK.
- 1D-myo-Inositol 1,3,4,5-tetrakisphosphate => D-myo-Inositol 1,4,5-trisphosphate. 1D-myo-Inositol 1,3,4,5-tetrakisphosphate + H2O <=> D-myo-Inositol 1,4,5-trisphosphate + Orthophosphate (R03434, EC 3.1.3.62). Catalysed by multiple inositol-polyphosphate phosphatase / 2,3-bisphosphoglycerate 3-phosphatase: MINPP1 (142030053).
- 1D-myo-Inositol 1,3,4-trisphosphate => 1D-myo-Inositol 1,3,4,5-tetrakisphosphate. ATP + 1D-myo-Inositol 1,3,4-trisphosphate <=> ADP + 1D-myo-Inositol 1,3,4,5-tetrakisphosphate (R03428, EC 2.7.1.159). Catalysed by inositol-1,3,4-trisphosphate 5/6-kinase / inositol-tetrakisphosphate 1-kinase: ITPK1.
- Phytic acid => 1-Diphosinositol pentakisphosphate. ATP + Phytic acid <=> ADP + 1-Diphosinositol pentakisphosphate (R05799, EC 2.7.4.24). Catalysed by inositol-hexakisphosphate/diphosphoinositol-pentakisphosphate 1-kinase: PPIP5K2 (142026459), PPIP5K1 (142038877).
- 1-Diphosinositol pentakisphosphate => 1D-myo-Inositol 1,5-bis(diphosphate) 2,3,4,6-tetrakisphosphate. ATP + 1-Diphosinositol pentakisphosphate <=> ADP + 1D-myo-Inositol 1,5-bis(diphosphate) 2,3,4,6-tetrakisphosphate (R10548, EC 2.7.4.21). Catalysed by inositol-hexakisphosphate 5-kinase: IP6K1 (142042740), IP6K2 (142042971), IP6K3 (142043432).
- Phytic acid => 5-PP-InsP5. ATP + Phytic acid <=> ADP + 5-PP-InsP5 (R09087, EC 2.7.4.21). Catalysed by inositol-hexakisphosphate 5-kinase: IP6K1, IP6K2, IP6K3.
- 5-PP-InsP5 => 1D-myo-Inositol 1,5-bis(diphosphate) 2,3,4,6-tetrakisphosphate. ATP + 5-PP-InsP5 <=> ADP + 1D-myo-Inositol 1,5-bis(diphosphate) 2,3,4,6-tetrakisphosphate (R08964, EC 2.7.4.24). Catalysed by inositol-hexakisphosphate/diphosphoinositol-pentakisphosphate 1-kinase: PPIP5K2, PPIP5K1.
- D-myo-Inositol 1,3-bisphosphate => Inositol 1-phosphate. D-myo-Inositol 1,3-bisphosphate + H2O <=> Inositol 1-phosphate + Orthophosphate (R03330, EC 3.1.3.64). Catalysed by myotubularin: MTM1.
- 1D-myo-Inositol 3,4,5,6-tetrakisphosphate <=> 1D-myo-Inositol 1,3,4,5,6-pentakisphosphate. ATP + 1D-myo-Inositol 3,4,5,6-tetrakisphosphate <=> ADP + 1D-myo-Inositol 1,3,4,5,6-pentakisphosphate (R03479, EC 2.7.1.134). Catalysed by inositol-1,3,4-trisphosphate 5/6-kinase / inositol-tetrakisphosphate 1-kinase: ITPK1.
- D-Glucose 6-phosphate <=> 1D-myo-Inositol 3-phosphate (R07324, EC 5.5.1.4). Catalysed by myo-inositol-1-phosphate synthase: ISYNA1 (142035653).

Modules complete in this genome
- Inositol phosphate metabolism, PI=> PIP2 => Ins(1,4,5)P3 => Ins(1,3,4,5)P4 (M00130)
- Inositol phosphate metabolism, Ins(1,3,4)P3 => phytate (M00132)
